One subsystem of AGORA2 Prevotella intermedia 17, a genome-scale metabolic model of Prevotella intermedia 17, version 2.01: 110 reactions and 7 genes.
Reactions are grouped by the subsystem they have in other AGORA2 strains.

reaction | equation | compartment | EC | gene rule | PMID
10-methyl-trans-undec-2-enoyl-ACPNAD+ oxidoreductase (A-specific) | 10-methyl-trans-undec-2-enoyl-ACP + H+ + NADH => 10-methyl-undecanoyl-ACP + NAD+ | cytoplasm | 1.3.1.9 | g.26179.CDS.1148 | -
10-methyl-undecanoyl-ACPmalonyl-[acyl-carrier-protein] C-acyltransferase (decarboxylating) | 10-methyl-undecanoyl-ACP + H+ + Malonyl-[acyl-carrier protein] => 12-methyl-3-oxo-tridecanoyl-ACP + acyl carrier protein + CO2 | cytoplasm | 2.3.1.41 | g.26179.CDS.828 and g.26179.CDS.1033 | -
12-methyl-3-oxo-tridecanoyl-ACPNADP+ oxidoreductase | 12-methyl-3-oxo-tridecanoyl-ACP + H+ + NADPH <=> 12-methyl-3-hydroxy-tridecanoyl-ACP + NADP+ | cytoplasm | 1.1.1.100 | g.26179.CDS.884 | -
Fatty-acyl-ACP synthase (n-C14:0ACP), reversed | acyl carrier protein + CO2 + H2O + Myristoyl-ACP (n-C14:0ACP) + 2 NADP+ => Dodecanoyl-ACP (n-C12:0ACP) + 3 H+ + Malonyl-[acyl-carrier protein] + 2 NADPH | cytoplasm | - | - | -
3-oxoacyl-[acyl-carrier-protein] synthase (n-C14:0) | Dodecanoyl-ACP (n-C12:0ACP) + H+ + Malonyl-[acyl-carrier protein] => 3-Oxotetradecanoyl-[acyl-carrier protein] + acyl carrier protein + CO2 | cytoplasm | 2.3.1.41 | g.26179.CDS.1033 and g.26179.CDS.828 | -
3-oxoacyl-[acyl-carrier-protein] reductase (n-C14:0) | 3-Oxotetradecanoyl-[acyl-carrier protein] + H+ + NADPH <=> (R)-3-Hydroxytetradecanoyl-[acyl-carrier protein] + NADP+ | cytoplasm | 1.1.1.100 | g.26179.CDS.884 | -
3-hydroxyacyl-[acyl-carrier-protein] dehydratase (n-C14:0) | (R)-3-Hydroxytetradecanoyl-[acyl-carrier protein] => H2O + trans-Tetradec-2-enoyl-[acyl-carrier protein] | cytoplasm | 4.2.1.59 | - | -
enoyl-[acyl-carrier-protein] reductase (NADH) (n-C14:0) | H+ + NADH + trans-Tetradec-2-enoyl-[acyl-carrier protein] => Myristoyl-ACP (n-C14:0ACP) + NAD+ | cytoplasm | 1.3.1.9 | g.26179.CDS.1148 | -
3-oxoacyl-[acyl-carrier-protein] synthase (n-C16:0) | H+ + Malonyl-[acyl-carrier protein] + Myristoyl-ACP (n-C14:0ACP) => 3-Oxohexadecanoyl-[acyl-carrier protein] + acyl carrier protein + CO2 | cytoplasm | 2.3.1.41 | g.26179.CDS.1033 and g.26179.CDS.828 | -
3-oxoacyl-[acyl-carrier-protein] reductase (n-C16:0) | 3-Oxohexadecanoyl-[acyl-carrier protein] + H+ + NADPH <=> R-3-hydroxypalmitoyl-[acyl-carrier protein] + NADP+ | cytoplasm | 1.1.1.100 | g.26179.CDS.884 | -
3-hydroxyacyl-[acyl-carrier-protein] dehydratase (n-C16:0) | R-3-hydroxypalmitoyl-[acyl-carrier protein] => H2O + trans-Hexadec-2-enoyl-[acyl-carrier protein] | cytoplasm | 4.2.1.59 | - | -
enoyl-[acyl-carrier-protein] reductase (NADH) (n-C16:0) | H+ + NADH + trans-Hexadec-2-enoyl-[acyl-carrier protein] => NAD+ + Palmitoyl-ACP (n-C16:0ACP) | cytoplasm | 1.3.1.9 | g.26179.CDS.1148 | -
3-oxoacyl-[acyl-carrier-protein] synthase (n-C18:0) | H+ + Malonyl-[acyl-carrier protein] + Palmitoyl-ACP (n-C16:0ACP) => 3-Oxooctadecanoyl-[acyl-carrier protein] + acyl carrier protein + CO2 | cytoplasm | 2.3.1.41 | g.26179.CDS.828 and g.26179.CDS.1033 | -
3-oxoacyl-[acyl-carrier-protein] reductase (n-C18:0) | 3-Oxooctadecanoyl-[acyl-carrier protein] + H+ + NADPH <=> (R)-3-Hydroxyoctadecanoyl-[acyl-carrier protein] + NADP+ | cytoplasm | 1.1.1.100 | g.26179.CDS.884 | -
3-hydroxyacyl-[acyl-carrier-protein] dehydratase (n-C18:0) | (R)-3-Hydroxyoctadecanoyl-[acyl-carrier protein] => H2O + trans-octadec-2-enoyl-[acyl-carrier protein] | cytoplasm | 4.2.1.59 | - | -
enoyl-[acyl-carrier-protein] reductase (NADH) (n-C18:0) | H+ + NADH + trans-octadec-2-enoyl-[acyl-carrier protein] => NAD+ + Octadecanoyl-ACP (n-C18:0ACP) | cytoplasm | 1.3.1.9 | g.26179.CDS.1148 | -
3-oxoacyl-[acyl-carrier-protein] synthase (n-C10:0) | H+ + Malonyl-[acyl-carrier protein] + Octanoyl-ACP (n-C8:0ACP) => 3-Oxodecanoyl-[acyl-carrier protein] + acyl carrier protein + CO2 | cytoplasm | 2.3.1.41 | g.26179.CDS.828 and g.26179.CDS.1033 | -
3-oxoacyl-[acyl-carrier-protein] reductase (n-C10:0) | 3-Oxodecanoyl-[acyl-carrier protein] + H+ + NADPH <=> (R)-3-Hydroxydecanoyl-[acyl-carrier protein] + NADP+ | cytoplasm | 1.1.1.100 | g.26179.CDS.884 | -
3-hydroxyacyl-[acyl-carrier-protein] dehydratase (n-C10:0) | (R)-3-Hydroxydecanoyl-[acyl-carrier protein] => H2O + trans-Dec-2-enoyl-[acyl-carrier protein] | cytoplasm | 4.2.1.59 | - | -
enoyl-[acyl-carrier-protein] reductase (NADH) (n-C10:0) | H+ + NADH + trans-Dec-2-enoyl-[acyl-carrier protein] => Decanoyl-ACP (n-C10:0ACP) + NAD+ | cytoplasm | 1.3.1.9 | g.26179.CDS.1148 | -
3-oxoacyl-[acyl-carrier-protein] synthase (n-C12:0) | Decanoyl-ACP (n-C10:0ACP) + H+ + Malonyl-[acyl-carrier protein] => 3-Oxododecanoyl-[acyl-carrier protein] + acyl carrier protein + CO2 | cytoplasm | 2.3.1.41 | g.26179.CDS.1033 and g.26179.CDS.828 | -
3-oxoacyl-[acyl-carrier-protein] reductase (n-C12:0) | 3-Oxododecanoyl-[acyl-carrier protein] + H+ + NADPH <=> (R)-3-Hydroxydodecanoyl-[acyl-carrier protein] + NADP+ | cytoplasm | 1.1.1.100 | g.26179.CDS.884 | -
3-hydroxyacyl-[acyl-carrier-protein] dehydratase (n-C12:0) | (R)-3-Hydroxydodecanoyl-[acyl-carrier protein] => H2O + trans-Dodec-2-enoyl-[acyl-carrier protein] | cytoplasm | 4.2.1.59 | - | -
enoyl-[acyl-carrier-protein] reductase (NADH) (n-C12:0) | H+ + NADH + trans-Dodec-2-enoyl-[acyl-carrier protein] => Dodecanoyl-ACP (n-C12:0ACP) + NAD+ | cytoplasm | 1.3.1.9 | g.26179.CDS.1148 | -
10-methyl-dodecanoyl-ACPmalonyl-[acyl-carrier-protein] C-acyltransferase (decarboxylating) | 10-methyl-dodecanoyl-ACP + H+ + Malonyl-[acyl-carrier protein] => 12-methyl-3-oxo-tetra-decanoyl-ACP + acyl carrier protein + CO2 | cytoplasm | 2.3.1.41 | g.26179.CDS.828 and g.26179.CDS.1033 | -
12-methyl-3-oxo-tetra-decanoyl-ACPNADP+ oxidoreductase | 12-methyl-3-oxo-tetra-decanoyl-ACP + H+ + NADPH <=> 12-methyl-3-hydroxy-tetra-decanoyl-ACP + NADP+ | cytoplasm | 1.1.1.100 | g.26179.CDS.884 | -
12-methyl-3-hydroxy-tetra-decanoyl-ACP hydro-lyase | 12-methyl-3-hydroxy-tetra-decanoyl-ACP => 12-methyl-trans-tetra-dec-2-enoyl-ACP + H2O | cytoplasm | 4.2.1.59 | - | -
12-methyl-trans-tetra-dec-2-enoyl-ACPNAD+ oxidoreductase (A-specific) | 12-methyl-trans-tetra-dec-2-enoyl-ACP + H+ + NADH => 12-methyl-tetra-decanoyl-ACP + NAD+ | cytoplasm | 1.3.1.9 | g.26179.CDS.1148 | -
12-methyl-tetra-decanoyl-ACPmalonyl-[acyl-carrier-protein] C-acyltransferase (decarboxylating) | 12-methyl-tetra-decanoyl-ACP + H+ + Malonyl-[acyl-carrier protein] => 14-methyl-3-oxo-hexa-decanoyl-ACP + acyl carrier protein + CO2 | cytoplasm | 2.3.1.41 | g.26179.CDS.1033 and g.26179.CDS.828 | -
14-methyl-3-oxo-hexa-decanoyl-ACPNADP+ oxidoreductase | 14-methyl-3-oxo-hexa-decanoyl-ACP + H+ + NADPH <=> 14-methyl-3-hydroxy-hexa-decanoyl-ACP + NADP+ | cytoplasm | 1.1.1.100 | g.26179.CDS.884 | -
14-methyl-3-hydroxy-hexa-decanoyl-ACP hydro-lyase | 14-methyl-3-hydroxy-hexa-decanoyl-ACP => 14-methyl-trans-hexa-dec-2-enoyl-ACP + H2O | cytoplasm | 4.2.1.59 | - | -
14-methyl-trans-hexa-dec-2-enoyl-ACPNAD+ oxidoreductase (A-specific) | 14-methyl-trans-hexa-dec-2-enoyl-ACP + H+ + NADH => 14-methyl-hexa-decanoyl-ACP + NAD+ | cytoplasm | 1.3.1.9 | g.26179.CDS.1148 | -
11-methyl-dodecanoyl-ACPmalonyl-[acyl-carrier-protein] C-acyltransferase (decarboxylating) | 11-methyl-dodecanoyl-ACP + H+ + Malonyl-[acyl-carrier protein] => 13-methyl-3-oxo-tetra-decanoyl-ACP + acyl carrier protein + CO2 | cytoplasm | 2.3.1.41 | g.26179.CDS.1033 and g.26179.CDS.828 | -
13-methyl-3-oxo-tetra-decanoyl-ACPNADP+ oxidoreductase | 13-methyl-3-oxo-tetra-decanoyl-ACP + H+ + NADPH <=> 13-methyl-3-hydroxy-tetra-decanoyl-ACP + NADP+ | cytoplasm | 1.1.1.100 | g.26179.CDS.884 | -
13-methyl-3-hydroxy-tetra-decanoyl-ACP hydro-lyase | 13-methyl-3-hydroxy-tetra-decanoyl-ACP => 13-methyl-trans-tetra-dec-2-enoyl-ACP + H2O | cytoplasm | 4.2.1.59 | - | -
13-methyl-trans-tetra-dec-2-enoyl-ACPNAD+ oxidoreductase (A-specific) | 13-methyl-trans-tetra-dec-2-enoyl-ACP + H+ + NADH => 13-methyl-tetra-decanoyl-ACP + NAD+ | cytoplasm | 1.3.1.9 | g.26179.CDS.1148 | -
13-methyl-tetra-decanoyl-ACPmalonyl-[acyl-carrier-protein] C-acyltransferase (decarboxylating) | 13-methyl-tetra-decanoyl-ACP + H+ + Malonyl-[acyl-carrier protein] => 15-methyl-3-oxo-hexa-decanoyl-ACP + acyl carrier protein + CO2 | cytoplasm | 2.3.1.41 | g.26179.CDS.1033 and g.26179.CDS.828 | -
15-methyl-3-oxo-hexa-decanoyl-ACPNADP+ oxidoreductase | 15-methyl-3-oxo-hexa-decanoyl-ACP + H+ + NADPH <=> 15-methyl-3-hydroxy-hexa-decanoyl-ACP + NADP+ | cytoplasm | 1.1.1.100 | g.26179.CDS.884 | -
15-methyl-3-hydroxy-hexa-decanoyl-ACP hydro-lyase | 15-methyl-3-hydroxy-hexa-decanoyl-ACP => 15-methyl-trans-hexa-dec-2-enoyl-ACP + H2O | cytoplasm | 4.2.1.59 | - | -
15-methyl-trans-hexa-dec-2-enoyl-ACPNAD+ oxidoreductase (A-specific) | 15-methyl-trans-hexa-dec-2-enoyl-ACP + H+ + NADH => 15-methyl-hexa-decanoyl-ACP + NAD+ | cytoplasm | 1.3.1.9 | g.26179.CDS.1148 | -
12-methyl-tridecanoyl-ACPmalonyl-[acyl-carrier-protein] C-acyltransferase (decarboxylating) | 12-methyl-tridecanoyl-ACP + H+ + Malonyl-[acyl-carrier protein] => 14-methyl-3-oxo-pentadecanoyl-ACP + acyl carrier protein + CO2 | cytoplasm | 2.3.1.41 | g.26179.CDS.828 and g.26179.CDS.1033 | -
14-methyl-3-oxo-pentadecanoyl-ACPNADP+ oxidoreductase | 14-methyl-3-oxo-pentadecanoyl-ACP + H+ + NADPH <=> 14-methyl-3-hydroxy-pentadecanoyl-ACP + NADP+ | cytoplasm | 1.1.1.100 | g.26179.CDS.884 | -
2-methylpropionyl-ACPmalonyl-[acyl-carrier-protein] C-acyltransferase (decarboxylating) | 2-methylpropionyl-ACP,isobutyryl-ACP + H+ + Malonyl-[acyl-carrier protein] => 4-methyl-3-oxo-pentanoyl-ACP + acyl carrier protein + CO2 | cytoplasm | 2.3.1.41 | g.26179.CDS.828 and g.26179.CDS.1033 | -
4-methyl-3-oxo-pentanoyl-ACPNADP+ oxidoreductase | 4-methyl-3-oxo-pentanoyl-ACP + H+ + NADPH <=> 4-methyl-3-hydroxy-pentanoyl-ACP + NADP+ | cytoplasm | 1.1.1.100 | g.26179.CDS.884 | -
3-methylbutanoyl-ACPmalonyl-[acyl-carrier-protein] C-acyltransferase (decarboxylating) | 3-methylbutanoyl-ACP,isovaleryl-ACP + H+ + Malonyl-[acyl-carrier protein] => 5-methyl-3-oxo-hexanoyl-ACP + acyl carrier protein + CO2 | cytoplasm | 2.3.1.41 | g.26179.CDS.1033 and g.26179.CDS.828 | -
5-methyl-3-oxo-hexanoyl-ACPNADP+ oxidoreductase | 5-methyl-3-oxo-hexanoyl-ACP + H+ + NADPH <=> 5-methyl-3-hydroxy-hexanoyl-ACP + NADP+ | cytoplasm | 1.1.1.100 | g.26179.CDS.884 | -
5-methyl-3-hydroxy-hexanoyl-ACP hydro-lyase | 5-methyl-3-hydroxy-hexanoyl-ACP => 5-methyl-trans-hex-2-enoyl-ACP + H2O | cytoplasm | 4.2.1.59 | - | -
5-methyl-trans-hex-2-enoyl-ACPNAD+ oxidoreductase (A-specific) | 5-methyl-trans-hex-2-enoyl-ACP + H+ + NADH => 5-methyl-hexanoyl-ACP + NAD+ | cytoplasm | 1.3.1.9 | g.26179.CDS.1148 | -
5-methyl-hexanoyl-ACPmalonyl-[acyl-carrier-protein] C-acyltransferase (decarboxylating) | 5-methyl-hexanoyl-ACP + H+ + Malonyl-[acyl-carrier protein] => 7-methyl-3-oxo-octanoyl-ACP + acyl carrier protein + CO2 | cytoplasm | 2.3.1.41 | g.26179.CDS.828 and g.26179.CDS.1033 | -
7-methyl-3-oxo-octanoyl-ACPNADP+ oxidoreductase | 7-methyl-3-oxo-octanoyl-ACP + H+ + NADPH <=> 7-methyl-3-hydroxy-octanoyl-ACP + NADP+ | cytoplasm | 1.1.1.100 | g.26179.CDS.884 | -
7-methyl-3-hydroxy-octanoyl-ACP hydro-lyase | 7-methyl-3-hydroxy-octanoyl-ACP => 7-methyl-trans-oct-2-enoyl-ACP + H2O | cytoplasm | 4.2.1.59 | - | -
7-methyl-trans-oct-2-enoyl-ACPNAD+ oxidoreductase (A-specific) | 7-methyl-trans-oct-2-enoyl-ACP + H+ + NADH => 7-methyl-octanoyl-ACP + NAD+ | cytoplasm | 1.3.1.9 | g.26179.CDS.1148 | -
7-methyl-octanoyl-ACPmalonyl-[acyl-carrier-protein] C-acyltransferase (decarboxylating) | 7-methyl-octanoyl-ACP + H+ + Malonyl-[acyl-carrier protein] => 9-methyl-3-oxo-decanoyl-ACP + acyl carrier protein + CO2 | cytoplasm | 2.3.1.41 | g.26179.CDS.1033 and g.26179.CDS.828 | -
9-methyl-3-oxo-decanoyl-ACPNADP+ oxidoreductase | 9-methyl-3-oxo-decanoyl-ACP + H+ + NADPH <=> 9-methyl-3-hydroxy-decanoyl-ACP + NADP+ | cytoplasm | 1.1.1.100 | g.26179.CDS.884 | -
9-methyl-3-hydroxy-decanoyl-ACP hydro-lyase | 9-methyl-3-hydroxy-decanoyl-ACP => 9-methyl-trans-dec-2-enoyl-ACP + H2O | cytoplasm | 4.2.1.59 | - | -
9-methyl-trans-dec-2-enoyl-ACPNAD+ oxidoreductase (A-specific) | 9-methyl-trans-dec-2-enoyl-ACP + H+ + NADH => 9-methyl-decanoyl-ACP + NAD+ | cytoplasm | 1.3.1.9 | g.26179.CDS.1148 | -
9-methyl-decanoyl-ACPmalonyl-[acyl-carrier-protein] C-acyltransferase (decarboxylating) | 9-methyl-decanoyl-ACP + H+ + Malonyl-[acyl-carrier protein] => 11-methyl-3-oxo-dodecanoyl-ACP + acyl carrier protein + CO2 | cytoplasm | 2.3.1.41 | g.26179.CDS.1033 and g.26179.CDS.828 | -
11-methyl-3-oxo-dodecanoyl-ACPNADP+ oxidoreductase | 11-methyl-3-oxo-dodecanoyl-ACP + H+ + NADPH <=> 11-methyl-3-hydroxy-dodecanoyl-ACP + NADP+ | cytoplasm | 1.1.1.100 | g.26179.CDS.884 | -
11-methyl-3-hydroxy-dodecanoyl-ACP hydro-lyase | 11-methyl-3-hydroxy-dodecanoyl-ACP => 11-methyl-trans-dodec-2-enoyl-ACP + H2O | cytoplasm | 4.2.1.59 | - | -
11-methyl-trans-dodec-2-enoyl-ACPNAD+ oxidoreductase (A-specific) | 11-methyl-trans-dodec-2-enoyl-ACP + H+ + NADH => 11-methyl-dodecanoyl-ACP + NAD+ | cytoplasm | 1.3.1.9 | g.26179.CDS.1148 | -
4-methyl-3-oxo-hexanoyl-ACPmalonyl-[acyl-carrier-protein] C-acyltransferase (decarboxylating) | 2-methylbutanoyl-ACP,2-methylbutyryl-ACP + H+ + Malonyl-[acyl-carrier protein] => 4-methyl-3-oxo-hexanoyl-ACP + acyl carrier protein + CO2 | cytoplasm | 2.3.1.41 | g.26179.CDS.1033 and g.26179.CDS.828 | -
4-methyl-3-oxo-hexanoyl-ACPNADP+ oxidoreductase | 4-methyl-3-oxo-hexanoyl-ACP + H+ + NADPH <=> 4-methyl-3-hydroxy-hexanoyl-ACP + NADP+ | cytoplasm | 1.1.1.100 | g.26179.CDS.884 | -
4-methyl-3-hydroxy-hexanoyl-ACP hydro-lyase | 4-methyl-3-hydroxy-hexanoyl-ACP => 4-methyl-trans-hex-2-enoyl-ACP + H2O | cytoplasm | 4.2.1.59 | - | -
4-methyl-trans-hex-2-enoyl-ACPNAD+ oxidoreductase (A-specific) | 4-methyl-trans-hex-2-enoyl-ACP + H+ + NADH => 4-methyl-hexanoyl-ACP + NAD+ | cytoplasm | 1.3.1.9 | g.26179.CDS.1148 | -
4-methyl-hexanoyl-ACPmalonyl-[acyl-carrier-protein] C-acyltransferase (decarboxylating) | 4-methyl-hexanoyl-ACP + H+ + Malonyl-[acyl-carrier protein] => 6-methyl-3-oxo-octanoyl-ACP + acyl carrier protein + CO2 | cytoplasm | 2.3.1.41 | g.26179.CDS.1033 and g.26179.CDS.828 | -
6-methyl-3-oxo-octanoyl-ACPNADP+ oxidoreductase | 6-methyl-3-oxo-octanoyl-ACP + H+ + NADPH <=> 6-methyl-3-hydroxy-octanoyl-ACP + NADP+ | cytoplasm | 1.1.1.100 | g.26179.CDS.884 | -
6-methyl-3-hydroxy-octanoyl-ACP hydro-lyase | 6-methyl-3-hydroxy-octanoyl-ACP => 6-methyl-trans-oct-2-enoyl-ACP + H2O | cytoplasm | 4.2.1.59 | - | -
6-methyl-trans-oct-2-enoyl-ACPNAD+ oxidoreductase (A-specific) | 6-methyl-trans-oct-2-enoyl-ACP + H+ + NADH => 6-methyl-octanoyl-ACP + NAD+ | cytoplasm | 1.3.1.9 | g.26179.CDS.1148 | -
6-methyl-octanoyl-ACPmalonyl-[acyl-carrier-protein] C-acyltransferase (decarboxylating) | 6-methyl-octanoyl-ACP + H+ + Malonyl-[acyl-carrier protein] => 8-methyl-3-oxo-decanoyl-ACP + acyl carrier protein + CO2 | cytoplasm | 2.3.1.41 | g.26179.CDS.828 and g.26179.CDS.1033 | -
8-methyl-3-oxo-decanoyl-ACPNADP+ oxidoreductase | 8-methyl-3-oxo-decanoyl-ACP + H+ + NADPH <=> 8-methyl-3-hydroxy-decanoyl-ACP + NADP+ | cytoplasm | 1.1.1.100 | g.26179.CDS.884 | -
8-methyl-3-hydroxy-decanoyl-ACP hydro-lyase | 8-methyl-3-hydroxy-decanoyl-ACP => 8-methyl-trans-dec-2-enoyl-ACP + H2O | cytoplasm | 4.2.1.59 | - | -
8-methyl-trans-dec-2-enoyl-ACPNAD+ oxidoreductase (A-specific) | 8-methyl-trans-dec-2-enoyl-ACP + H+ + NADH => 8-methyl-decanoyl-ACP + NAD+ | cytoplasm | 1.3.1.9 | g.26179.CDS.1148 | -
8-methyl-decanoyl-ACPmalonyl-[acyl-carrier-protein] C-acyltransferase (decarboxylating) | 8-methyl-decanoyl-ACP + H+ + Malonyl-[acyl-carrier protein] => 10-methyl-3-oxo-dodecanoyl-ACP + acyl carrier protein + CO2 | cytoplasm | 2.3.1.41 | g.26179.CDS.1033 and g.26179.CDS.828 | -
10-methyl-3-oxo-dodecanoyl-ACPNADP+ oxidoreductase | 10-methyl-3-oxo-dodecanoyl-ACP + H+ + NADPH <=> 10-methyl-3-hydroxy-dodecanoyl-ACP + NADP+ | cytoplasm | 1.1.1.100 | g.26179.CDS.884 | -
10-methyl-3-hydroxy-dodecanoyl-ACP hydro-lyase | 10-methyl-3-hydroxy-dodecanoyl-ACP => 10-methyl-trans-dodec-2-enoyl-ACP + H2O | cytoplasm | 4.2.1.59 | - | -
10-methyl-trans-dodec-2-enoyl-ACPNAD+ oxidoreductase (A-specific) | 10-methyl-trans-dodec-2-enoyl-ACP + H+ + NADH => 10-methyl-dodecanoyl-ACP + NAD+ | cytoplasm | 1.3.1.9 | g.26179.CDS.1148 | -
4-methyl-pentanoyl-ACPmalonyl-[acyl-carrier-protein] C-acyltransferase (decarboxylating) | 4-methyl-pentanoyl-ACP + H+ + Malonyl-[acyl-carrier protein] => 6-methyl-3-oxo-heptanoyl-ACP + acyl carrier protein + CO2 | cytoplasm | 2.3.1.41 | g.26179.CDS.1033 and g.26179.CDS.828 | -
6-methyl-3-oxo-heptanoyl-ACPNADP+ oxidoreductase | 6-methyl-3-oxo-heptanoyl-ACP + H+ + NADPH <=> 6-methyl-3-hydroxy-heptanoyl-ACP + NADP+ | cytoplasm | 1.1.1.100 | g.26179.CDS.884 | -
3-oxoacyl-[acyl-carrier-protein] synthase (n-C6:0) | Butyryl-ACP (n-C4:0ACP) + H+ + Malonyl-[acyl-carrier protein] => 3-Oxohexanoyl-[acyl-carrier protein] + acyl carrier protein + CO2 | cytoplasm | 2.3.1.41 | g.26179.CDS.828 and g.26179.CDS.1033 | -
3-oxoacyl-[acyl-carrier-protein] reductase (n-C6:0) | 3-Oxohexanoyl-[acyl-carrier protein] + H+ + NADPH <=> (R)-3-Hydroxyhexanoyl-[acyl-carrier protein] + NADP+ | cytoplasm | 1.1.1.100 | g.26179.CDS.884 | -
3-hydroxyacyl-[acyl-carrier-protein] dehydratase (n-C6:0) | (R)-3-Hydroxyhexanoyl-[acyl-carrier protein] => H2O + trans-Hex-2-enoyl-[acyl-carrier protein] | cytoplasm | 4.2.1.59 | - | -
enoyl-[acyl-carrier-protein] reductase (NADH) (n-C6:0) | H+ + NADH + trans-Hex-2-enoyl-[acyl-carrier protein] => Hexanoyl-ACP (n-C6:0ACP) + NAD+ | cytoplasm | 1.3.1.9 | g.26179.CDS.1148 | -
3-oxoacyl-[acyl-carrier-protein] synthase (n-C8:0) | H+ + Hexanoyl-ACP (n-C6:0ACP) + Malonyl-[acyl-carrier protein] => 3-Oxooctanoyl-[acyl-carrier protein] + acyl carrier protein + CO2 | cytoplasm | 2.3.1.41 | g.26179.CDS.828 and g.26179.CDS.1033 | -
3-oxoacyl-[acyl-carrier-protein] reductase (n-C8:0) | 3-Oxooctanoyl-[acyl-carrier protein] + H+ + NADPH <=> (R)-3-Hydroxyoctanoyl-[acyl-carrier protein] + NADP+ | cytoplasm | 1.1.1.100 | g.26179.CDS.884 | -
3-hydroxyacyl-[acyl-carrier-protein] dehydratase (n-C8:0) | (R)-3-Hydroxyoctanoyl-[acyl-carrier protein] => H2O + trans-Oct-2-enoyl-[acyl-carrier protein] | cytoplasm | 4.2.1.59 | - | -
enoyl-[acyl-carrier-protein] reductase (NADH) (n-C8:0) | H+ + NADH + trans-Oct-2-enoyl-[acyl-carrier protein] => NAD+ + Octanoyl-ACP (n-C8:0ACP) | cytoplasm | 1.3.1.9 | g.26179.CDS.1148 | -
6-methyl-heptanoyl-ACPmalonyl-[acyl-carrier-protein] C-acyltransferase (decarboxylating) | 6-methyl-heptanoyl-ACP + H+ + Malonyl-[acyl-carrier protein] => 8-methyl-3-oxo-nonanoyl-ACP + acyl carrier protein + CO2 | cytoplasm | 2.3.1.41 | g.26179.CDS.828 and g.26179.CDS.1033 | -
8-methyl-3-oxo-nonanoyl-ACPNADP+ oxidoreductase | 8-methyl-3-oxo-nonanoyl-ACP + H+ + NADPH <=> 8-methyl-3-hydroxy-nonanoyl-ACP + NADP+ | cytoplasm | 1.1.1.100 | g.26179.CDS.884 | -
8-methyl-nonanoyl-ACPmalonyl-[acyl-carrier-protein] C-acyltransferase (decarboxylating) | 8-methyl-nonanoyl-ACP + H+ + Malonyl-[acyl-carrier protein] => 10-methyl-3-oxo-undecanoyl-ACP + acyl carrier protein + CO2 | cytoplasm | 2.3.1.41 | g.26179.CDS.1033 and g.26179.CDS.828 | -
10-methyl-3-oxo-undecanoyl-ACPNADP+ oxidoreductase | 10-methyl-3-oxo-undecanoyl-ACP + H+ + NADPH <=> 10-methyl-3-hydroxy-undecanoyl-ACP + NADP+ | cytoplasm | 1.1.1.100 | g.26179.CDS.884 | -
beta-ketoacyl-ACP synthase | Acetyl-ACP + H+ + Malonyl-[acyl-carrier protein] => acyl carrier protein + Acetoacetyl-ACP + CO2 | cytoplasm | 2.3.1.41 | g.26179.CDS.1033 and g.26179.CDS.828 | -
3-oxoacyl-[acyl-carrier-protein] reductase (n-C4:0) | Acetoacetyl-ACP + H+ + NADPH <=> (3R)-3-Hydroxyacyl-[acyl-carrier protein] + NADP+ | cytoplasm | 1.1.1.100 | g.26179.CDS.884 | -
3-hydroxyacyl-[acyl-carrier-protein] dehydratase (n-C4:0) | (3R)-3-Hydroxyacyl-[acyl-carrier protein] => But-2-enoyl-[acyl-carrier protein] + H2O | cytoplasm | 4.2.1.59 | - | -
enoyl-[acyl-carrier-protein] reductase (NADH) (n-C4:0) | But-2-enoyl-[acyl-carrier protein] + H+ + NADH => Butyryl-ACP (n-C4:0ACP) + NAD+ | cytoplasm | 1.3.1.9 | g.26179.CDS.1148 | -
12-methyl-trans-tridec-2-enoyl-ACPNAD+ oxidoreductase (A-specific) | 12-methyl-trans-tridec-2-enoyl-ACP + H+ + NADH => 12-methyl-tridecanoyl-ACP + NAD+ | cytoplasm | 1.3.1.9 | g.26179.CDS.1148 | -
14-methyl-trans-pentadec-2-enoyl-ACPNAD+ oxidoreductase (A-specific) | 14-methyl-trans-pentadec-2-enoyl-ACP + H+ + NADH => 14-methyl-pentadecanoyl-ACP + NAD+ | cytoplasm | 1.3.1.9 | g.26179.CDS.1148 | -
4-methyl-trans-pent-2-enoyl-ACPNAD+ oxidoreductase (A-specific) | 4-methyl-trans-pent-2-enoyl-ACP + H+ + NADH => 4-methyl-pentanoyl-ACP + NAD+ | cytoplasm | 1.3.1.9 | g.26179.CDS.1148 | -
6-methyl-trans-hept-2-enoyl-ACPNAD+ oxidoreductase (A-specific) | 6-methyl-trans-hept-2-enoyl-ACP + H+ + NADH => 6-methyl-heptanoyl-ACP + NAD+ | cytoplasm | 1.3.1.9 | g.26179.CDS.1148 | -
8-methyl-trans-non-2-enoyl-ACPNAD+ oxidoreductase (A-specific) | 8-methyl-trans-non-2-enoyl-ACP + H+ + NADH => 8-methyl-nonanoyl-ACP + NAD+ | cytoplasm | 1.3.1.9 | g.26179.CDS.1148 | -
fatty-acid--CoA ligase (tetradecanoate) | ATP + CoA + tetradecanoate (n-C14:0) <=> AMP + Diphosphate + Tetradecanoyl-CoA (n-C14:0CoA) | cytoplasm | - | g.26179.CDS.1130 or g.26179.CDS.1924 or g.26179.CDS.2417 | -
C160 Fatty Acid Activation | ATP + CoA + Hexadecanoate (n-C16:0) => AMP + Palmitoyl-CoA (n-C16:0CoA) + Diphosphate | cytoplasm | 6.2.1.3 | g.26179.CDS.1130 or g.26179.CDS.1924 or g.26179.CDS.2417 | -
Fatty-Acid- Coenzyme A Ligase (Hexadecenoate) | ATP + CoA + Hexadecenoate (n-C16:1) <=> AMP + Hexadecenoyl-CoA (n-C16:1CoA) + Diphosphate | cytoplasm | - | g.26179.CDS.1130 or g.26179.CDS.1924 or g.26179.CDS.2417 | -
C180 Fatty Acid Activation | ATP + CoA + octadecanoate (n-C18:0) => AMP + Diphosphate + Stearoyl-CoA (n-C18:0CoA) | cytoplasm | 6.2.1.3 | g.26179.CDS.1924 or g.26179.CDS.2417 or g.26179.CDS.1130 | -
C181 Fatty Acid Activation | ATP + CoA + octadecenoate (n-C18:1) => AMP + Octadecenoyl-CoA (n-C18:1CoA) + Diphosphate | cytoplasm | 6.2.1.3 | g.26179.CDS.2417 or g.26179.CDS.1924 or g.26179.CDS.1130 | -
fatty-acid--CoA ligase (ANTEISO15) | ATP + CoA + Fatty acid (Anteiso-C15:0) <=> fa4coa,Anteiso-C15:0 CoA Anteisopentadecanoyl-CoA + AMP + Diphosphate | cytoplasm | 6.2.1.3 | g.26179.CDS.1130 or g.26179.CDS.1924 or g.26179.CDS.2417 | -
fatty-acid--CoA ligase (ANTEISO17) | ATP + CoA + Fatty acid (Anteiso-C17:0) <=> fa12coa,Anteiso-C17:0 CoA Anteisoheptadecanoyl-CoA + AMP + Diphosphate | cytoplasm | 6.2.1.3 | g.26179.CDS.1130 or g.26179.CDS.1924 or g.26179.CDS.2417 | -
fatty-acid--CoA ligase (ISO14) | ATP + CoA + Fatty acid (Iso-C14:0) <=> AMP + fa1coa,Iso-C14:0 CoA Isotetradecanoyl-CoA + Diphosphate | cytoplasm | 6.2.1.3 | g.26179.CDS.1130 or g.26179.CDS.1924 or g.26179.CDS.2417 | -
fatty-acid--CoA ligase (ISO15) | ATP + CoA + Fatty acid (Iso-C15:0) <=> AMP + fa3coa,Iso-C15:0 CoA Isopentadecanoyl-CoA + Diphosphate | cytoplasm | 6.2.1.3 | g.26179.CDS.1130 or g.26179.CDS.1924 or g.26179.CDS.2417 | -
fatty-acid--CoA ligase (ISO16) | ATP + CoA + Fatty acid (iso-C16:0) <=> AMP + fa6coa,Iso-C16:0 CoA Isohexadecanoyl-CoA + Diphosphate | cytoplasm | 6.2.1.3 | g.26179.CDS.1924 or g.26179.CDS.2417 or g.26179.CDS.1130 | -
fatty-acid--CoA ligase (ISO17) | ATP + CoA + Fatty acid (Iso-C17:0) <=> AMP + fa11coa, Iso-C17:0 CoA Isoheptadecanoyl-CoA + Diphosphate | cytoplasm | 6.2.1.3 | g.26179.CDS.1130 or g.26179.CDS.1924 or g.26179.CDS.2417 | -

Subsystem: Fatty acid synthesis